Carbohydrates and related molecules in Acetobacter nitrogenifigens DSM 23921 LMG 23498
Subsystem of EMBL GEMs Acetobacter nitrogenifigens DSM 23921 LMG 23498, a genome-scale metabolic model of Acetobacter nitrogenifigens DSM 23921 LMG 23498. It holds 5 reactions and 3 genes.
The model file names no subsystems; reactions are grouped by the subsystem or pathway that their identifiers have in BiGG, VMH, KEGG or MetaCyc, so a group may be only a fragment of its pathway.

1. Aldehyde dehydrogenase  propanal  NAD
   H2O + NAD+ + Propanal → 2 H+ + NADH + Propionate (n-C3:0)  (cytosol)
   Genes: WP_026397497.1

2. Aldehyde dehydrogenase  aminoacetaldehyde  NAD
   H2O + NAD+ + Aminoacetaldehyde → Glycine + H+ + NADH  (cytosol)
   Genes: WP_026397497.1

3. Aldehyde dehydrogenase  hexanal  NAD, EC 1.2.1.3, 1.2.1.36, 1.2.1.48
   H2O + NAD+ + Hexanal → 2 H+ + Hexanoate (n-C6:0) + NADH  (cytosol)
   Genes: WP_026397497.1

4. FORAMD, EC 3.5.1.49
   H2O + Formamide → Formate + Ammonium  (cytosol)
   Genes: WP_051291760.1

5. Maltodextrin glucosidase  dextrin
   2 H2O + Dextrin → 2 D-Glucose  (cytosol)
   Genes: WP_026396963.1